Organism: Brassica rapa FPsc
Source: Brapa_FPscCyc table of 20180702 (computationally predicted pathway/genome database)

Steps:
1. formate + CTP + H+ => dCTP + CO2 + H2O (EC 1.1.98.6)
   no enzyme is linked to this step in the database
2. H+ + H2O + dCTP => ammonium + dUTP (EC 3.5.4.13)
   no enzyme is linked to this step in the database
3. formate + UTP + H+ => dUTP + CO2 + H2O (EC 1.1.98.6)
   no enzyme is linked to this step in the database
4. dUTP + H2O => H+ + dUMP + diphosphate (EC 3.6.1.23, 3.6.1.9)
   enzyme: deoxyuridine triphosphatase, encoded by Brara.F01784
   enzyme: dUTP diphosphatase, encoded by Brara.K01614, Brara.K00883, Brara.H01435, Brara.H01434, Brara.D00701, Brara.A00771, Brara.A00770, Brara.A00769
   follows step 2
5. a 5,10-methylenetetrahydrofolate + dUMP => dTMP + a 7,8-dihydrofolate (EC 2.1.1.45)
   enzyme: thymidylate synthase, encoded by Brara.A00366, Brara.C02498, Brara.C04141, Brara.K00342
6. ATP + dTMP => ADP + dTDP (EC 2.7.4.12, 2.7.4.13, 2.7.4.9)
   enzyme: dTMP kinase, encoded by Brara.J01320
7. ATP + dTDP => ADP + dTTP (EC 2.7.4.6)
   enzyme: dTDP kinase, encoded by Brara.I01865, Brara.H00040
   enzyme: nucleoside-diphosphate kinase, encoded by Brara.I00736, Brara.H02470, Brara.F02224, Brara.C04116, Brara.B02743, Brara.A01532, Brara.A01394
8. CDP + a reduced NrdH glutaredoxin-like protein => dCDP + an oxidized NrdH glutaredoxin-like protein + H2O (EC 1.17.4.1)
   no enzyme is linked to this step in the database
   follows step 12
9. UDP + a reduced NrdH glutaredoxin-like protein => dUDP + an oxidized NrdH glutaredoxin-like protein + H2O (EC 1.17.4.1)
   no enzyme is linked to this step in the database
10. UDP + a reduced thioredoxin => dUDP + an oxidized thioredoxin + H2O (EC 1.17.4.1)
   no enzyme is linked to this step in the database
11. ATP + dUDP => ADP + dUTP (EC 2.7.4.6)
   enzyme: dUDP kinase, encoded by Brara.I01865, Brara.H00040
   enzyme: nucleoside-diphosphate kinase, encoded by Brara.I00736, Brara.H02470, Brara.F02224, Brara.C04116, Brara.B02743, Brara.A01532, Brara.A01394
12. H2O + CTP => H+ + phosphate + CDP (EC 3.6.1.15)
   enzyme: nucleoside-triphosphate phosphatase, encoded by Brara.K01754, Brara.J01735, Brara.F03395, Brara.F00951, Brara.F00950, Brara.E03467, Brara.C00815, Brara.A03783, Brara.A01021
13. CDP + a reduced thioredoxin => dCDP + an oxidized thioredoxin + H2O (EC 1.17.4.1)
   no enzyme is linked to this step in the database
14. ATP + dCDP => ADP + dCTP (EC 2.7.4.6)
   enzyme: dCDP kinase, encoded by Brara.I01865, Brara.H00040
   enzyme: nucleoside-diphosphate kinase, encoded by Brara.I00736, Brara.H02470, Brara.F02224, Brara.C04116, Brara.B02743, Brara.A01532, Brara.A01394

Genes (32): Brara.F01784, Brara.K01614, Brara.K00883, Brara.H01435, Brara.H01434, Brara.D00701, Brara.A00771, Brara.A00770, Brara.A00769, Brara.A00366, Brara.C02498, Brara.C04141, Brara.K00342, Brara.J01320, Brara.I01865, Brara.I00736, Brara.H02470, Brara.H00040, Brara.F02224, Brara.C04116, Brara.B02743, Brara.A01532, Brara.A01394, Brara.K01754, Brara.J01735, Brara.F03395, Brara.F00951, Brara.F00950, Brara.E03467, Brara.C00815, Brara.A03783, Brara.A01021

The pathway described above is: superpathway of pyrimidine deoxyribonucleotides de novo biosynthesis (E. coli)

Identifier: PWY0-166
Pathway class: Pyrimidine Deoxyribonucleotide De Novo Biosynthesis
Sub-pathways: pyrimidine deoxyribonucleotides de novo biosynthesis II; pyrimidine deoxyribonucleotides de novo biosynthesis I
Evidence in the reference record: experimental

Summary (from the reference record of this pathway):
General background: The de novo biosynthesis of pyrimidine deoxyribonucleotides concerns the conversion and interconversion of the pyrimidine ribonucleotides, i.e. UDP and CDP (compare pyrimidine ribonucleotides interconversion) to their various deoxy derivatives. Pyrimidine deoxyribonucleotides are building stones of the DNA and are involved in many other cellular processes considered of vital importance for plant growth and development [PMID 16669783] [PMID 14977572]. About the pathway: Many of the enzymes involved in this pathway have not yet been characterized in Arabidopsis thaliana or in other plants in general. Insofar the pathway as a whole is not fully supported by the scientific literature. Some of the enzymes such as nucleoside-diphosphate kinases (NDK's) contributing to the depicted pathway may overlap functionally with other similar pathways. The AtNDK-2 participating in the modification of pyrimidine and purine nucleotides [PMID 12506203] [PMID 15465053] has been identified and characterized in Arabidopsis thaliana, however, the full biochemical scope in terms of suitable substrates and involvement in other biosyntheses still awaits further research. It has already been shown that NDK's influence phytochrome mediated growth and developmental processes [PMID 15561724], interact with mitogen-activated protein kinases (MAPKs) to mitigate environmental stress caused by reactive oxygen species (ROS) [PMID 12506203] and are involved in auxin-regulated processes [PMID 15927941]. The bi-functional dihydrofolat reductase (DHFR)/thymidylate synthase (TS) involved in the interconversion of dUMP and dTMP pyrimidines has been identified in Arabidopsis however its biochemically characterization remains to be carried out [PMID 8374616]. One of the enzymes committed to catalyze the first steps in this pathway, the interconversion of pyrimidines such as UDP and CDP to their deoxygenated form, i.e. ribonucleotide reductase (RNR - EC 1.17.4.1) has been found to form a heterodimer consisting of two R1 (large subunit) and two R2 (small subunit) components. The large subunit of RNR is encoded by a single gene in Arabidopsis [PMID 7821432] whereas the small subunit of RNR is encoded by a small gene family of three genes [PMID 16399800]. Both subunits have been isolated and characterized [PMID 17346262] and their molecular function to express ribonucleotide reductase activity demonstrated as a protein complex [PMID 10542051].
